Organism: Knoellia subterranea KCTC 19937. Proteins placed by automatic annotation (unreviewed entries).

Member: phosphoenolpyruvate carboxykinase (GTP) (EC 4.1.1.32). Genes: pckG (N803_15510, A0A0A0JJH0)
  oxaloacetate + GTP = phosphoenolpyruvate + GDP + CO2 [RHEA:10388]
Member: fructose-bisphosphatase (EC 3.1.3.11). Genes: glpX (N803_03200, A0A0A0JQM7)
  beta-D-fructose 1,6-bisphosphate + H2O = beta-D-fructose 6-phosphate + phosphate [RHEA:11064]
Member: pyruvate, water dikinase (EC 2.7.9.2). Genes: N803_11900 (A0A0A0JLV7)
  pyruvate + ATP + H2O = phosphoenolpyruvate + AMP + phosphate + 2 H(+) [RHEA:11364]
Member: triose-phosphate isomerase (EC 5.3.1.1). Genes: tpiA (N803_08605, A0A0A0JSZ8)
  D-glyceraldehyde 3-phosphate = dihydroxyacetone phosphate [RHEA:18585]

Pathway: gluconeogenesis (carbohydrate biosynthesis) in Knoellia subterranea KCTC 19937.
